# Efferocytosis - Verticillium alfalfae
KEGG pathway val04148
Organism: Verticillium alfalfae (Eukaryotes > Fungi > Ascomycetes > Sordariomycetes)
The steps and any description are KEGG's general ones. This genome's genes are matched to them by orthology.
Class: Cellular Processes > Transport and catabolism

Interactions and regulation (reference wiring, genes placed by orthology)
  Key: -> activation, -| inhibition, => induced expression, =| repressed expression, --- binding, -+- dissociation, ..> indirect effect, -/- lost interaction, ... state change.
  VDBG_08912 [DRS2] --- VDBG_00344 [TMEM30]
  VDBG_08912 [DRS2] ... Phosphatidylserine
  VDBG_07243 [RAB5B] --- VDBG_09367 [VPS3] group (VDBG_09367 [VPS3], VDBG_03777 [VPS8], VDBG_05758 [VPS11], VDBG_10196 [VPS16], VDBG_06784 [VPS18], VDBG_04935 [VPS33A])
  VDBG_03420 [DUSP2S] -| VDBG_09728 [ERK]
  VDBG_09728 [ERK] => VDBG_05972 [ATP2A] (indirect effect)
  VDBG_02002 [PQLC2] ... L-Arginine
  VDBG_05758 [VPS11] group (VDBG_05758 [VPS11], VDBG_10196 [VPS16], VDBG_06784 [VPS18], VDBG_04935 [VPS33A], VDBG_03050 [VPS39], VDBG_03430 [VPS41]) --- VDBG_04211 [RAB7A]

Genes
  VDBG_01425: sphingoid long chain base kinase [K04718; EC 2.7.1.91]
  VDBG_09728: mitogen-activated protein kinase [K04371; EC 2.7.11.24]
  VDBG_05972: calcium-transporting ATPase sarcoplasmic/endoplasmic reticulum type [K05853; EC 7.2.2.10]
  VDBG_04396: mitogen-activated protein kinase HOG1 [K04441; EC 2.7.11.24]
  VDBG_03420: pps1 dual specificty phosphatase [K04459; EC 3.1.3.16, 3.1.3.48]
  VDBG_08912: phospholipid-transporting ATPase [K14802; EC 7.6.2.1]
  VDBG_00344: CDC50 family protein [K26935]
  VDBG_02013: cell division control protein [K04392]
  VDBG_07243: GTP-binding protein ypt5 [K07888]
  VDBG_09367: hypothetical protein [K20177]
  VDBG_03777: hypothetical protein [K20178]
  VDBG_05758: vacuolar membrane protein [K20179]
  VDBG_10196: vacuolar protein sorting-associated protein [K20180]
  VDBG_06784: vacuolar membrane protein pep3 [K20181]
  VDBG_04935: vacuolar protein sorting-associated protein 33A [K20182]
  VDBG_03050: AvaB protein [K20183]
  VDBG_03430: vacuolar protein sorting 41 [K20184]
  VDBG_04211: GTP-binding protein ypt7 [K07897; EC 3.6.5.2]
  VDBG_02002: vacuolar membrane PQ loop repeat protein [K23678]
  VDBG_03244: arginase [K01476; EC 3.5.3.1]
  VDBG_01186: cytochrome b-c1 complex subunit Rieske [K00411; EC 7.1.1.8]
  VDBG_01655: sterol esterase TGL1 [K01052; EC 3.1.1.13]
